Organism: Phoenicopterus ruber ruber. Proteins placed by automatic annotation (unreviewed entries).

Member: phosphatidylinositol N-acetylglucosaminyltransferase (EC 2.4.1.198). Genes: N337_09010 (A0A091U6G7)
  a 1,2-diacyl-sn-glycero-3-phospho-(1D-myo-inositol) + UDP-N-acetyl-alpha-D-glucosamine = a 6-(N-acetyl-alpha-D-glucosaminyl)-1-(1,2-diacyl-sn-glycero-3-phospho)-1D-myo-inositol + UDP + H(+) [RHEA:14789]
Other members. Genes: N337_07460 (A0A091TUE5), N337_03132 (A0A091UH81), N337_11988 (A0A091V1G2), N337_02722 (A0A091V6E0)

Pathway: glycosylphosphatidylinositol-anchor biosynthesis (glycolipid biosynthesis) in Phoenicopterus ruber ruber.
